Pathway: Homologous recombination - Nomascus leucogenys (northern white-cheeked gibbon)
KEGG pathway nle03440
Organism: Nomascus leucogenys (northern white-cheeked gibbon) (Eukaryotes > Animals > Mammals > Primates)
Genes are placed on KEGG's reference pathway by orthology. The organism may not use every step.
Class: Genetic Information Processing > Replication and repair

[Interactions and regulation (reference wiring, genes placed by orthology)]
RAD50 binds MRE11 and RBBP8.
RAD50 is linked to NBN (relation type not given).
RBBP8 binds MRE11.
BRCA1 binds BRIP1, BARD1, RBBP8, PALB2 and ABRAXAS1.
BRCA1 is linked to BRCA2 and SEM1 (relation type not given).
BRIP1 binds TOPBP1.
BRCA2 binds SEM1.
PALB2 binds BRCA2.
BABAM1 binds BABAM2/100600309 [BRE], BRCC3 and ABRAXAS1.
BABAM1 is linked to UIMC1 (relation type not given).
SYCP3 inhibits BRCA2.

[Genes]
PNPT1 (100594439): polyribonucleotide nucleotidyltransferase 1, mitochondrial isoform X1 [K00962; EC 2.7.7.8]
CDK1 (100585679): cyclin-dependent kinase 1 isoform X1 [K02087; EC 2.7.11.22, 2.7.11.23]
CDK2 (100592796): cyclin-dependent kinase 2 [K02206; EC 2.7.11.22]
MCM5 (100606446): DNA replication licensing factor MCM5 [K02209; EC 5.6.2.3]
MCM7 (100590709): DNA replication licensing factor MCM7 isoform X1 [K02210; EC 5.6.2.3]
MCM4 (100587695): DNA replication licensing factor MCM4 isoform X2 [K02212; EC 5.6.2.3]
CHEK1 (100596673): serine/threonine-protein kinase Chk1 isoform X2 [K02216; EC 2.7.11.1]
POLD1 (100589749): DNA polymerase delta catalytic subunit [K02327; EC 2.7.7.7]
POLD2 (100588625): DNA polymerase delta subunit 2 [K02328]
MCM2 (100586360): DNA replication licensing factor MCM2 [K02540; EC 5.6.2.3]
MCM3 (100587649): DNA replication licensing factor MCM3 isoform X1 [K02541; EC 5.6.2.3]
MCM6 (100602970): DNA replication licensing factor MCM6 [K02542; EC 5.6.2.3]
RAD1 (100588109): cell cycle checkpoint protein RAD1 [K02830; EC 3.1.11.2]
SSBP1 (100586294): single-strand DNA-binding protein [K03111]
100586938: LOW QUALITY PROTEIN: DNA topoisomerase 3-beta-1-like [K03165; EC 5.6.2.1]
TOP3A (100595374): DNA topoisomerase 3-alpha [K03165; EC 5.6.2.1]
100604972: DNA topoisomerase 3-beta-1 [K03165; EC 5.6.2.1]
TOP3B (115835978): DNA topoisomerase 3-beta-1 [K03165; EC 5.6.2.1]
POLD3 (100602450): DNA polymerase delta subunit 3 [K03504]
POLD4 (115834778): DNA polymerase delta subunit 4 [K03505]
TP53 (100583326): cellular tumor antigen p53 [K04451]
RAD51 (100584720): DNA repair protein RAD51 homolog 1 isoform X1 [K04482]
ATR (100598462): serine/threonine-protein kinase ATR [K06640; EC 2.7.11.1]
CHEK2 (100594542): serine/threonine-protein kinase Chk2 isoform X1 [K06641; EC 2.7.11.1]
RAD17 (100581825): cell cycle checkpoint protein [K06662]
RPA1 (100585556): replication factor A1 [K07466]
MLH1 (100593390): DNA mismatch repair protein Mlh1 isoform X2 [K08734]
MSH6 (100593553): DNA mismatch repair protein MSH6 [K08737]
BRCA2 (100601625): breast cancer type 2 susceptibility protein [K08775]
MUS81 (100590455): crossover junction endonuclease MUS81 [K08991; EC 3.1.22.-]
SLX4 (100595991): structure-specific endonuclease subunit SLX4 (BTB/POZ domain-containing protein 12) [K10484]
UBE2N (100602922): ubiquitin-conjugating enzyme E2 N [K10580; EC 2.3.2.23]
HERC2 (100585860): E3 ubiquitin-protein ligase HERC2 isoform X1 [K10595; EC 2.3.2.26]
BRCA1 (100580360): breast cancer type 1 susceptibility protein [K10605; EC 2.3.2.27]
RAD18 (100591424): E3 ubiquitin-protein ligase RAD18 [K10627; EC 2.3.2.27]
RNF8 (100602796): E3 ubiquitin-protein ligase RNF8 isoform X1 [K10667; EC 2.3.2.27]
BARD1 (100600973): BRCA1-associated RING domain protein 1 isoform X1 [K10683]
UBE2V2 (100582230): ubiquitin-conjugating enzyme E2 variant [K10704]
105738975: ubiquitin-conjugating enzyme E2 variant [K10704]
UBE2V1 (115830363): ubiquitin-conjugating enzyme E2 variant [K10704]
TOPBP1 (100594594): topoisomerase (DNA) II binding protein 1 [K10728]
RECQL4 (100592748): ATP-dependent DNA helicase Q4 isoform X1 [K10730; EC 5.6.2.4]
RPA2 (100588304): replication factor A2 [K10739]
RPA3 (100584515): replication factor A3 [K10740]
RPA4 (100580203): replication factor A4 [K10741]
DNA2 (100587802): DNA replication ATP-dependent helicase/nuclease DNA2 [K10742; EC 5.6.2.3, 3.1.-.-]
EXO1 (100602858): exonuclease 1 [K10746; EC 3.1.-.-]
LIG1 (105740366): DNA ligase 1 [K10747; EC 6.5.1.1, 6.5.1.6, 6.5.1.7]
MRE11 (100594741): double-strand break repair protein MRE11 [K10865]
RAD50 (100597285): DNA repair protein RAD50 [K10866; EC 3.6.-.-]
NBN (100585384): nibrin [K10867]
RAD51B (100592761): RAD51-like protein 1 [K10869]
RAD51C (100583086): RAD51-like protein 2 [K10870]
RAD51D (100605173): RAD51-like protein 3 [K10871]
RAD52 (100595332): DNA repair and recombination protein RAD52 [K10873]
RAD54L (100588909): DNA repair and recombination protein RAD54 and RAD54-like protein [K10875; EC 5.6.2.-]
RAD54B (100600836): DNA repair and recombination protein RAD54B [K10877; EC 5.6.2.-]
XRCC2 (100601069): DNA-repair protein XRCC2 [K10879]
XRCC3 (100581427): DNA-repair protein XRCC3 [K10880]
SEM1 (100607838): 26S proteasome complex subunit SEM1 isoform X2 [K10881]
FANCM (100584150): fanconi anemia group M protein [K10896]
PALB2 (100593417): partner and localizer of BRCA2 [K10897]
WRN (100586959): Werner syndrome ATP-dependent helicase isoform X1 [K10900; EC 5.6.2.4]
BLM (100596873): Bloom syndrome protein isoform X1 [K10901; EC 5.6.2.4]
RECQL5 (100606621): ATP-dependent DNA helicase Q5 isoform X1 [K10902; EC 5.6.2.4]
HUS1 (100606131): HUS1 checkpoint protein [K10903]
ATRIP (100590808): ATR interacting protein [K10905]
RMI1 (100603204): RecQ-mediated genome instability protein 1 [K10990]
RAD9A (100603584): cell cycle checkpoint control protein RAD9A isoform X1 [K10994; EC 3.1.11.2]
RTEL1 (100580365): regulator of telomere elongation helicase 1 [K11136; EC 5.6.2.3]
100582700: histone H2A type 1-A [K11251]
100585611: core histone macro-H2A.1 isoform X1 [K11251]
100585797: core histone macro-H2A.2 [K11251]
100586992: histone H2A type 3 [K11251]
100587000: histone H2A.Z [K11251]
100588416: histone H2A type 1 [K11251]
100589309: histone H2A type 1-H [K11251]
100591739: histone H2A type 1-C [K11251]
100593126: histone H2A type 1 [K11251]
100593228: histone H2A.V isoform X2 [K11251]
100593802: histone H2B type 1-L [K11251]
100593890: histone H2A type 1-D [K11251]
100594276: histone H2AX [K11251]
100595010: histone H2A type 2-A [K11251]
100595043: histone H2A-Bbd type 2\/3 [K11251]
100595527: histone H2A type 1-like [K11251]
100595614: histone H2A type 1-B\/E [K11251]
100595867: histone H2A type 1 [K11251]
100596044: histone H2A type 2-C [K11251]
100598019: histone H2A type 1 [K11251]
115832937: histone H2A.J [K11251]
115833249: histone H2A-Bbd type 2\/3 [K11251]
115837632: histone H2A type 2-B [K11251]
115837634: histone H2A type 2-A [K11251]
PDS5A (100583123): sister chromatid cohesion protein PDS5 homolog A [K11267]
PDS5B (100603214): sister chromatid cohesion protein PDS5 homolog B isoform X1 [K11267]
H1-6 (100584702): histone H1t [K11275]
100585700: histone H1x [K11275]
H1-1 (100585713): histone H1.1 [K11275]
H1-2 (100588376): histone H1.2 [K11275]
H1-4 (100592306): histone H1.4 [K11275]
H1-5 (100596211): histone H1.5 [K11275]
H1-3 (100596629): histone H1.3 [K11275]
100601161: histone H1.0 [K11275]
BRCC3 (100607439): lys-63-specific deubiquitinase BRCC36 isoform X1 [K11864; EC 3.4.19.-]
BABAM2 (100583596): BRISC and BRCA1-A complex member 2 isoform X2 [K12173]
100600309: BRISC and BRCA1-A complex member 2-like [K12173]
SLX1A (100583718): structure-specific endonuclease subunit SLX1 [K15078; EC 3.6.1.-]
PIF1 (100584837): ATP-dependent DNA helicase PIF1 [K15255; EC 5.6.2.3]
GEN1 (100597710): holliday junction resolvase GEN1/YEN1 [K15338; EC 3.1.-.-]
BRIP1 (100591938): Fanconi anemia group J protein [K15362; EC 5.6.2.3]
RMI2 (100589746): RecQ-mediated genome instability protein 2 [K15365]
PIAS4 (100590817): E3 SUMO-protein ligase PIAS4 [K16065; EC 2.3.2.27]
SYCP3 (100592899): synaptonemal complex protein 3 isoform X4 [K19528]
RBBP8 (100604424): DNA endonuclease RBBP8 [K20773; EC 3.1.-.-]
ABRAXAS1 (100597649): BRCA1-A complex subunit Abraxas [K20774]
UIMC1 (100582019): BRCA1-A complex subunit RAP80 [K20775]
BABAM1 (100592709): BRISC and BRCA1-A complex member 1 [K20776]
RNF168 (100599217): E3 ubiquitin-protein ligase RNF168 [K20779; EC 2.3.2.31]
MDC1 (100599612): mediator of DNA damage checkpoint protein 1 [K20780]
TP53BP1 (100607698): tumor suppressor p53-binding protein 1 [K20915]
NSMCE2 (100586321): E3 SUMO-protein ligase NSE2 [K22756; EC 2.3.2.-]
FIGNL1 (100589213): fidgetin-like protein 1 isoform X1 [K22766; EC 5.6.2.-]
SMC5 (100579943): structural maintenance of chromosomes protein 5 [K22803]
SMC6 (100596922): structural maintenance of chromosomes protein 6 [K22804]
SPIDR (100586573): DNA repair-scaffolding protein [K22806]
NSMCE1 (100581682): non-structural maintenance of chromosomes element 1 homolog [K22817; EC 2.3.2.27]
NSMCE3 (100590611): non-structural maintenance of chromosomes element 3 [K22823]
NSMCE4A (100583651): non-structural maintenance of chromosomes element 4 [K22825]
ZSWIM7 (100599687): zinc finger SWIM domain-containing protein 7 [K25770]
